Organism: Maledivibacter halophilus. Proteins placed by automatic annotation (unreviewed entries).

Sub-pathway: N-formimidoyl-L-glutamate from L-histidine
Step 1 of 3: histidine ammonia-lyase (EC 4.3.1.3). Genes: hutH (SAMN02194393_01845, A0A1T5KII9)
  L-histidine = trans-urocanate + NH4(+) [RHEA:21232]
Step 2 of 3: urocanate hydratase (EC 4.2.1.49). Genes: SAMN02194393_01833 (A0A1T5KI65)
  4-imidazolone-5-propanoate = trans-urocanate + H2O [RHEA:13101]
Step 3 of 3: imidazolonepropionase (EC 3.5.2.7). Genes: hutI (SAMN02194393_01835, A0A1T5KIA9)
  4-imidazolone-5-propanoate + H2O = N-formimidoyl-L-glutamate [RHEA:23660]

Not placed at a step:
Other members. Genes: SAMN02194393_01355 (A0A1T5JUM5), SAMN02194393_01834 (A0A1T5KIR7), SAMN02194393_04412 (A0A1T5MBS2)

Pathway: L-histidine degradation into L-glutamate (amino-acid degradation) in Maledivibacter halophilus.
